Clusters of the STRING functional association network
Organism: Roseibium album

Mixed, incl. Shikimate kinase, and Threonine catabolic process: CTQ75631.1, garR_4, gntK, gno_1, CTQ75646.1, idnD_1
Mixed, incl. Phosphoglycerate mutase activity, and Helix-turn-helix domain, rpiR family: glvR, CTQ73585.1, phnU, ugpC_7, cobC, CTQ73599.1
Mixed, incl. Purine nucleobase metabolic process, and Histidine catabolic process: frlR, CTQ68656.1, hutI, hutH, CTQ68664.1, hutU, CTQ69734.1, allA, uao, pucM_3, CTQ69991.1, iorB, iorA, allB, CTQ73939.1, CTQ73944.1, ttcA, cutL_1, ade, guaD, CTQ78144.1, CTQ78419.1, mocA, pucA_1, pucA_2, rutR, CTQ80119.1, pucD, cdhC, pucM_4, CTQ80358.1, CTQ80359.1, pucA_3, CTQ80361.1, CTQ80362.1, coxL, coxS, coxM_2, CTQ80478.1, CTQ80616.1, cutL_2, cutS
Mixed, incl. Purine nucleobase metabolic process, and [2Fe-2S] binding domain: allA, uao, pucM_3, CTQ69991.1, iorB, iorA, CTQ73939.1, CTQ73944.1, cutL_1, guaD, CTQ78419.1, mocA, pucA_1, pucA_2, rutR, CTQ80119.1, pucD, cdhC, pucM_4, CTQ80358.1, CTQ80359.1, pucA_3, CTQ80361.1, CTQ80362.1, coxL, coxS, coxM_2, CTQ80478.1, cutL_2, cutS
Mixed, incl. Aldehyde oxidase and xanthine dehydrogenase, a/b hammerhead domain, and [2Fe-2S] binding domain: iorB, iorA, CTQ73939.1, CTQ73944.1, cutL_1, mocA, pucA_1, pucA_2, pucA_3, coxL, coxS, coxM_2, CTQ80478.1, cutL_2, cutS
Hypoxanthine catabolic process, and Aldehyde oxidase/xanthine dehydrogenase, a/b hammerhead superfamily: cutL_1, mocA, pucA_1, pucA_2, pucA_3, coxL, coxS, coxM_2
Mixed, incl. Purine metabolism, and PuuE allantoinase/chitin deacetylase 1: allA, uao, pucM_3, CTQ69991.1, guaD, CTQ78419.1, CTQ80119.1, pucD, cdhC, pucM_4
Aldehyde oxidase/xanthine dehydrogenase, and Hydroxyisourate hydrolase: guaD, CTQ80119.1, pucD, cdhC, pucM_4
Histidine catabolic process, and Guanine metabolic process: frlR, CTQ68656.1, hutI, hutH, CTQ68664.1, hutU, CTQ69734.1, allB, CTQ78144.1, CTQ80616.1
Histidine metabolism, and Guanine metabolic process: CTQ68656.1, hutI, hutH, CTQ68664.1, hutU
